Isopentenyl diphosphate biosynthesis via mevalonate pathway in Dendrobium nobile

Class: Isoprenoid biosynthesis. Proteins placed by automatic annotation (unreviewed entries).

Sub-pathway: isopentenyl diphosphate from (R)-mevalonate
Step 1 of 3: mevalonate kinase (EC 2.7.1.36). Genes: A0A7T0BR03
  (R)-mevalonate + ATP = (R)-5-phosphomevalonate + ADP + H(+) [RHEA:17065]
